Clusters of the STRING functional association network
Organism: Solanum tuberosum

Proton-transporting V-type ATPase complex: M0ZKN4_SOLTU, M0ZV38_SOLTU, M0ZWQ0_SOLTU, M0ZXX3_SOLTU, M1A554_SOLTU, M1A889_SOLTU, M1AC03_SOLTU, M1ADJ6_SOLTU, M1AJZ7_SOLTU, M1ASA3_SOLTU, M1ASA5_SOLTU, M1BYB8_SOLTU, M1C5L6_SOLTU, M1CDP8_SOLTU, M1CEE1_SOLTU, M1CII0_SOLTU, M1CJD7_SOLTU, M1CPE5_SOLTU, M1CQG4_SOLTU, M1CS43_SOLTU, M1CTC4_SOLTU, M1CTV1_SOLTU, M1CWL3_SOLTU, M1D3R7_SOLTU, Q2V994_SOLTU, Q3HVP1_SOLTU
Proton-transporting V-type ATPase complex: M0ZKN4_SOLTU, M0ZV38_SOLTU, M0ZXX3_SOLTU, M1A554_SOLTU, M1ADJ6_SOLTU, M1AJZ7_SOLTU, M1ASA5_SOLTU, M1BYB8_SOLTU, M1C5L6_SOLTU, M1CDP8_SOLTU, M1CEE1_SOLTU, M1CII0_SOLTU, M1CJD7_SOLTU, M1CPE5_SOLTU, M1CQG4_SOLTU, M1CS43_SOLTU, M1CTC4_SOLTU, M1CTV1_SOLTU, M1CWL3_SOLTU, M1D3R7_SOLTU, Q2V994_SOLTU
Proton-transporting V-type ATPase complex: M1A554_SOLTU, M1AJZ7_SOLTU, M1ASA5_SOLTU, M1C5L6_SOLTU, M1CDP8_SOLTU, M1CII0_SOLTU, M1CJD7_SOLTU, M1CQG4_SOLTU, M1CS43_SOLTU, M1CTV1_SOLTU
Proton-transporting V-type ATPase, V1 domain, and ATP synthase subunit D: M1AJZ7_SOLTU, M1CII0_SOLTU, M1CJD7_SOLTU, M1CQG4_SOLTU, M1CTV1_SOLTU
Proton-transporting V-type ATPase complex: M0ZV38_SOLTU, M1CEE1_SOLTU, M1CPE5_SOLTU, M1CTC4_SOLTU, M1D3R7_SOLTU
Mitochondrial proton-transporting ATP synthase complex, coupling factor F(o), and Mitochondrial ATP synthase subunit: M0ZHA3_SOLTU, M0ZQ74_SOLTU, M0ZVI2_SOLTU, M1A649_SOLTU, atp8, M1CIM1_SOLTU, M1D1W1_SOLTU, ATP7_SOLTU, ATPY_SOLTU, Q3HVM3_SOLTU
ATP synthase, F0 complex, subunit B/MI25, and ATP synthase protein YMF19: M1A649_SOLTU, atp8, M1CIM1_SOLTU, M1D1W1_SOLTU, ATP7_SOLTU
Inorganic pyrophosphatase, and P-type ATPase, subfamily IIIA: M0ZTX6_SOLTU, M1ADF7_SOLTU, Ppa2, M1AUY5_SOLTU, M1AWD7_SOLTU, M1CEU2_SOLTU, M1CJL8_SOLTU, M1DGA0_SOLTU
Mixed, incl. Cytochrome complex assembly, and Integral component of thylakoid membrane: rpl32, M0ZP31_SOLTU, petA, M0ZUT1_SOLTU, M0ZX58_SOLTU, ycf1, psaA, M1A3S8_SOLTU, M1A6R8_SOLTU, M1A7V4_SOLTU, M1ALE7_SOLTU, orf109, M1B5P2_SOLTU, rpoB, M1BN28_SOLTU, rpoC2, ycf2, M1C2B2_SOLTU, M1C7I0_SOLTU, M1CD06_SOLTU, ccsA, rpoC1, matK, matK-2, ycf2-A, clpP-2, TIC214, ccsA-2, rpl23-A, rpoA, petD, petB, psbN, petG, petL, petA-2, cemA, ycf4, ycf3, petN, rpoB-2, rpoC1-2, rpoC2-2, petC
Mixed, incl. Electron transporter, transferring electrons within cytochrome b6/f complex of photosystem II activity, and Integral component of thylakoid membrane: rpl32, petA, ycf1, psaA, M1A6R8_SOLTU, M1A7V4_SOLTU, orf109, rpoB, rpoC2, ycf2, rpoC1, matK, matK-2, ycf2-A, clpP-2, TIC214, rpl23-A, rpoA, petD, petB, psbN, petG, petL, petA-2, cemA, ycf4, ycf3, petN, rpoB-2, rpoC1-2, rpoC2-2, petC
Mixed, incl. DNA-directed RNA polymerase, and Plastid inner membrane: rpl32, ycf1, psaA, rpoB, rpoC2, ycf2, rpoC1, matK-2, ycf2-A, clpP-2, TIC214, rpoA, cemA, ycf4, ycf3, rpoB-2, rpoC1-2, rpoC2-2
Mixed, incl. Plastid inner membrane, and RNA polymerase Rpb1, domain 4: psaA, rpoB, rpoC2, ycf2-A, clpP-2, TIC214, rpoA, cemA, ycf4, ycf3, rpoC1-2, rpoC2-2
RNA polymerase Rpb1, domain 4, and RNA polymerase Rpb1, clamp domain superfamily: rpoB, rpoC2, rpoA, rpoC1-2, rpoC2-2
Mixed, incl. Plastid inner membrane, and Photosystem I PsaA/PsaB: psaA, clpP-2, cemA, ycf4, ycf3
Integral component of thylakoid membrane, and Electron transporter, transferring electrons within cytochrome b6/f complex of photosystem II activity: petA, M1A6R8_SOLTU, M1A7V4_SOLTU, orf109, petD, petB, petG, petA-2, petN, petC
Electron transporter, transferring electrons within cytochrome b6/f complex of photosystem II activity: petD, petB, petG, petN, petC
Mixed, incl. Cytochrome c biogenesis protein Ccs1/CcsB/ResB, and CcmE: M0ZP31_SOLTU, M0ZUT1_SOLTU, M0ZX58_SOLTU, M1A3S8_SOLTU, M1ALE7_SOLTU, M1B5P2_SOLTU, M1BN28_SOLTU, M1C2B2_SOLTU, M1C7I0_SOLTU, M1CD06_SOLTU, ccsA, ccsA-2
CcmE, and Cytochrome c-type biogenesis protein CcsA: M1A3S8_SOLTU, M1ALE7_SOLTU, M1C7I0_SOLTU, ccsA, ccsA-2
Alternative NADH dehydrogenase, and Electron-transferring-flavoprotein dehydrogenase activity: M0ZPB7_SOLTU, NDA1, AOX, M1AM88_SOLTU, M1B159_SOLTU, M1BKA7_SOLTU, M1BKR4_SOLTU, UCP, NDB1, M1C1I3_SOLTU, M1C5A8_SOLTU, NDB1-2, NDA1-2
Alternative NADH dehydrogenase: NDA1, AOX, NDB1, NDB1-2, NDA1-2
Electron-transferring-flavoprotein dehydrogenase activity, and Alternative NADH dehydrogenase: M0ZPB7_SOLTU, M1AM88_SOLTU, M1BKA7_SOLTU, M1BKR4_SOLTU, M1C1I3_SOLTU, M1C5A8_SOLTU
Photosystem II: M0ZHG2_SOLTU, M0ZHG3_SOLTU, M0ZHG4_SOLTU, M0ZNC6_SOLTU, M0ZPB0_SOLTU, MSP, psbA, M0ZYZ5_SOLTU, M1A079_SOLTU, psbE, M1A733_SOLTU, M1A7V6_SOLTU, M1ABI3_SOLTU, M1AC62_SOLTU, M1AD66_SOLTU, M1AF17_SOLTU, M1AF19_SOLTU, M1AFT5_SOLTU, M1AG46_SOLTU, M1AMG7_SOLTU, M1AY18_SOLTU, M1AY19_SOLTU, M1B0S2_SOLTU, M1B1H1_SOLTU, M1B1H2_SOLTU, M1B1H3_SOLTU, M1B1H4_SOLTU, M1B7M0_SOLTU, M1BA73_SOLTU, M1BDZ8_SOLTU, psbD, M1BII5_SOLTU, M1BNX7_SOLTU, M1BSE9_SOLTU, M1BYS2_SOLTU, M1CIH8_SOLTU, M1D3R6_SOLTU, M1DPZ2_SOLTU, M1DQW0_SOLTU, M1DUW7_SOLTU, psbB, PSBO, PSBP, psbL, psbH, psbT, psbB-2, psbE-2, psbF, psbJ, psbZ, psbC, psbD-2, psbM, psbI, psbK, psbA-2, Lhcb1-2
Photosystem II: M0ZHG2_SOLTU, M0ZHG3_SOLTU, M0ZHG4_SOLTU, M0ZNC6_SOLTU, M0ZPB0_SOLTU, MSP, psbA, M0ZYZ5_SOLTU, psbE, M1A733_SOLTU, M1A7V6_SOLTU, M1ABI3_SOLTU, M1AC62_SOLTU, M1AD66_SOLTU, M1AF17_SOLTU, M1AFT5_SOLTU, M1AG46_SOLTU, M1AMG7_SOLTU, M1AY18_SOLTU, M1AY19_SOLTU, M1B0S2_SOLTU, M1B1H1_SOLTU, M1B1H2_SOLTU, M1B1H3_SOLTU, M1B1H4_SOLTU, M1B7M0_SOLTU, M1BDZ8_SOLTU, psbD, M1BII5_SOLTU, M1BNX7_SOLTU, M1BSE9_SOLTU, M1BYS2_SOLTU, M1CIH8_SOLTU, M1D3R6_SOLTU, M1DPZ2_SOLTU, M1DUW7_SOLTU, psbB, PSBO, PSBP, psbL, psbH, psbT, psbB-2, psbE-2, psbF, psbJ, psbZ, psbC, psbD-2, psbM, psbI, psbK, psbA-2
Photosystem II: M0ZHG2_SOLTU, M0ZHG3_SOLTU, M0ZHG4_SOLTU, M0ZNC6_SOLTU, M0ZPB0_SOLTU, MSP, psbA, M0ZYZ5_SOLTU, psbE, M1A733_SOLTU, M1A7V6_SOLTU, M1AC62_SOLTU, M1AD66_SOLTU, M1AF17_SOLTU, M1AFT5_SOLTU, M1AG46_SOLTU, M1AMG7_SOLTU, M1AY18_SOLTU, M1AY19_SOLTU, M1B0S2_SOLTU, M1B1H1_SOLTU, M1B7M0_SOLTU, psbD, M1BII5_SOLTU, M1BNX7_SOLTU, M1BSE9_SOLTU, M1BYS2_SOLTU, M1CIH8_SOLTU, M1D3R6_SOLTU, M1DPZ2_SOLTU, M1DUW7_SOLTU, psbB, PSBO, PSBP, psbL, psbH, psbT, psbB-2, psbE-2, psbF, psbJ, psbZ, psbC, psbD-2, psbM, psbI, psbK, psbA-2
Photosystem II: M0ZNC6_SOLTU, M0ZPB0_SOLTU, MSP, psbA, M0ZYZ5_SOLTU, psbE, M1A733_SOLTU, M1A7V6_SOLTU, M1AC62_SOLTU, M1AD66_SOLTU, M1AFT5_SOLTU, M1AG46_SOLTU, M1AMG7_SOLTU, M1AY18_SOLTU, M1AY19_SOLTU, M1B0S2_SOLTU, M1B7M0_SOLTU, psbD, M1BII5_SOLTU, M1BNX7_SOLTU, M1BSE9_SOLTU, M1BYS2_SOLTU, M1CIH8_SOLTU, M1D3R6_SOLTU, M1DPZ2_SOLTU, M1DUW7_SOLTU, psbB, PSBO, PSBP, psbL, psbH, psbT, psbB-2, psbE-2, psbF, psbJ, psbZ, psbC, psbD-2, psbM, psbI, psbK, psbA-2
Electron transporter, transferring electrons within the cyclic electron transport pathway of photosynthesis activity, and Photosystem II reaction center: M0ZNC6_SOLTU, M0ZPB0_SOLTU, MSP, psbA, M0ZYZ5_SOLTU, psbE, M1A733_SOLTU, M1A7V6_SOLTU, M1AC62_SOLTU, M1AD66_SOLTU, M1AFT5_SOLTU, M1AMG7_SOLTU, M1B7M0_SOLTU, psbD, M1BII5_SOLTU, M1BYS2_SOLTU, M1CIH8_SOLTU, M1D3R6_SOLTU, M1DUW7_SOLTU, psbB, PSBO, PSBP, psbL, psbH, psbT, psbB-2, psbE-2, psbF, psbJ, psbZ, psbC, psbD-2, psbM, psbI, psbK, psbA-2
Electron transporter, transferring electrons within the cyclic electron transport pathway of photosynthesis activity, and Photosystem II reaction center: M0ZNC6_SOLTU, M0ZPB0_SOLTU, psbA, psbE, M1A7V6_SOLTU, M1AD66_SOLTU, M1AFT5_SOLTU, M1B7M0_SOLTU, psbD, M1BII5_SOLTU, M1BYS2_SOLTU, M1CIH8_SOLTU, M1D3R6_SOLTU, psbB, PSBO, PSBP, psbL, psbH, psbT, psbB-2, psbE-2, psbF, psbJ, psbZ, psbC, psbD-2, psbM, psbI, psbK, psbA-2
Photosystem II reaction center, and Electron transporter, transferring electrons within the cyclic electron transport pathway of photosynthesis activity: psbA, psbE, M1AFT5_SOLTU, psbD, M1BYS2_SOLTU, M1CIH8_SOLTU, M1D3R6_SOLTU, psbB, PSBO, PSBP, psbL, psbH, psbT, psbB-2, psbE-2, psbF, psbJ, psbZ, psbC, psbD-2, psbM, psbI, psbK, psbA-2
Photosystem II reaction center, and Photosystem antenna protein-like: psbA, psbE, psbD, psbB, psbL, psbH, psbT, psbB-2, psbE-2, psbF, psbJ, psbZ, psbC, psbD-2, psbM, psbI, psbK, psbA-2
Reaction center, and Photosystem II CP47 reaction centre protein: psbE, psbD, psbB, psbL, psbH, psbT, psbJ, psbZ, psbM, psbI, psbK
Reaction center: psbL, psbH, psbJ, psbI, psbK
Photosystem II cytochrome b559, N-terminal, and Acetylation: psbB-2, psbE-2, psbF, psbC, psbD-2, psbA-2
Photosystem II oxygen evolving complex, and Light-harvesting complex: M1AFT5_SOLTU, M1BYS2_SOLTU, M1CIH8_SOLTU, M1D3R6_SOLTU, PSBO, PSBP
Mixed, incl. Sensing of DNA Double Strand Breaks, and Photosystem II PsbW, class 2: M1AG46_SOLTU, M1AY18_SOLTU, M1AY19_SOLTU, M1B0S2_SOLTU, M1BNX7_SOLTU, M1BSE9_SOLTU, M1DPZ2_SOLTU
Mixed, incl. Pigment binding, and Photosystem II Pbs27: M1AAU8_SOLTU, M1AG88_SOLTU, M1BHC8_SOLTU, M1BKG3_SOLTU, PSBR
Cellular response to red light, and Chlorophyll A-B binding protein, plant and chromista: M1A7Q9_SOLTU, M1AH33_SOLTU, M1ALX2_SOLTU, M1B1G7_SOLTU, M1B1G9_SOLTU
Photosystem I, and Tyrosine phosphatase family: M0ZLA5_SOLTU, M0ZRY3_SOLTU, M0ZT46_SOLTU, M0ZYW1_SOLTU, M0ZZH4_SOLTU, M1A2T5_SOLTU, M1A511_SOLTU, M1A5E3_SOLTU, M1A687_SOLTU, M1A690_SOLTU, M1A6H3_SOLTU, M1A7P2_SOLTU, M1A8N3_SOLTU, M1AB24_SOLTU, M1AC97_SOLTU, M1AD01_SOLTU, M1AF15_SOLTU, M1AF38_SOLTU, M1AGG3_SOLTU, M1AVL3_SOLTU, M1AWD9_SOLTU, M1B153_SOLTU, M1B1N5_SOLTU, M1B545_SOLTU, M1B571_SOLTU, M1BAW6_SOLTU, M1BB39_SOLTU, M1BD84_SOLTU, M1BKS0_SOLTU, Cab1, M1BR77_SOLTU, M1BSH2_SOLTU, M1BU17_SOLTU, M1BWE4_SOLTU, Lhca3, M1BZG6_SOLTU, M1BZP9_SOLTU, M1BZS1_SOLTU, M1C0R6_SOLTU, M1C516_SOLTU, M1C5L1_SOLTU, M1C5P3_SOLTU, M1CDG7_SOLTU, M1CJ92_SOLTU, M1CLJ6_SOLTU, M1CN98_SOLTU, M1CN99_SOLTU, M1D6L8_SOLTU, psaA-2, psaB, psaC, psaJ, psaI, psaD
Photosystem I, and Photosynthetic electron transport in photosystem I: M0ZLA5_SOLTU, M0ZRY3_SOLTU, M0ZT46_SOLTU, M0ZYW1_SOLTU, M0ZZH4_SOLTU, M1A2T5_SOLTU, M1A511_SOLTU, M1A5E3_SOLTU, M1A687_SOLTU, M1A690_SOLTU, M1A6H3_SOLTU, M1A8N3_SOLTU, M1AC97_SOLTU, M1AD01_SOLTU, M1AF15_SOLTU, M1AF38_SOLTU, M1AGG3_SOLTU, M1AVL3_SOLTU, M1AWD9_SOLTU, M1B1N5_SOLTU, M1B545_SOLTU, M1B571_SOLTU, M1BAW6_SOLTU, M1BB39_SOLTU, M1BD84_SOLTU, M1BKS0_SOLTU, Cab1, M1BR77_SOLTU, M1BSH2_SOLTU, M1BU17_SOLTU, M1BWE4_SOLTU, Lhca3, M1BZG6_SOLTU, M1BZP9_SOLTU, M1BZS1_SOLTU, M1C0R6_SOLTU, M1C516_SOLTU, M1C5L1_SOLTU, M1CDG7_SOLTU, M1CJ92_SOLTU, M1CN98_SOLTU, M1CN99_SOLTU, M1D6L8_SOLTU, psaA-2, psaB, psaC, psaJ, psaI, psaD
Photosystem I: M0ZRY3_SOLTU, M0ZT46_SOLTU, M0ZYW1_SOLTU, M0ZZH4_SOLTU, M1A511_SOLTU, M1A5E3_SOLTU, M1A6H3_SOLTU, M1A8N3_SOLTU, M1AC97_SOLTU, M1AD01_SOLTU, M1B545_SOLTU, M1BB39_SOLTU, M1BD84_SOLTU, Cab1, M1BSH2_SOLTU, M1BU17_SOLTU, M1BWE4_SOLTU, Lhca3, M1BZP9_SOLTU, M1C0R6_SOLTU, M1C516_SOLTU, M1C5L1_SOLTU, M1CN98_SOLTU, M1CN99_SOLTU, M1D6L8_SOLTU, psaA-2, psaB, psaC, psaJ, psaI, psaD
Photosystem I: M0ZT46_SOLTU, M0ZZH4_SOLTU, M1A511_SOLTU, M1A5E3_SOLTU, M1A8N3_SOLTU, M1AD01_SOLTU, M1B545_SOLTU, Cab1, M1BSH2_SOLTU, M1BU17_SOLTU, M1BWE4_SOLTU, Lhca3, M1BZP9_SOLTU, M1C0R6_SOLTU, M1C516_SOLTU, M1C5L1_SOLTU, M1CN98_SOLTU, M1CN99_SOLTU, M1D6L8_SOLTU, psaA-2, psaB, psaC, psaJ, psaI, psaD
